Drug metabolism - other enzymes in [Faecalitalea] sp. UBA637 (metagenomic species pangenome msp_0160)
Subsystem of Gut microbiome atlas model msp_0160, a genome-scale metabolic model of [Faecalitalea] sp. UBA637 (metagenomic species pangenome msp_0160). It holds 9 reactions.
The model file names no subsystems; reactions are grouped by the subsystem or pathway that their identifiers have in BiGG, VMH, KEGG or MetaCyc, so a group may be only a fragment of its pathway.

1. 5-fluorouridine:phosphate alpha-D-ribosyltransferase, EC 2.4.2.3
   Ribose 1-phosphate + 5-FU <-> Phosphate + H+ + 5-Fluorouridine  (cytosol)

2. ATP:5-fluorouridine 5'-phosphotransferase, EC 2.7.1.48
   ATP + 5-Fluorouridine <-> ADP + 5-Fluorouridine monophosphate  (cytosol)

3. 5-fluorouridine monophosphate:diphosphate, EC 2.4.2.10
   PRPP + 5-FU -> PPi + 5-Fluorouridine monophosphate  (cytosol)

4. ATP:5-fluorodeoxyuridine 5'-phosphotransferase, EC 2.7.1.21
   ATP + Floxuridine -> ADP + 5-Fluorodeoxyuridine monophosphate  (cytosol)

5. 6-thioinosine 5'-monophosphate:diphosphate, EC 2.4.2.8
   PRPP + Mercaptopurine <-> PPi + 6-Thioinosine 5'-monophosphate  (cytosol)

6. 6-thioinosine 5'-monophosphate:NAD+ oxidoreductase, EC 1.1.1.205
   H2O + NAD + 6-Thioinosine 5'-monophosphate <-> NADH + H+ + 6-Thioxanthine 5'-monophosphate  (cytosol)

7. 6-methylthiopurine 5'-monophosphate ribonucleotide:diphosphate, EC 2.4.2.8
   PRPP + 6-Methylmercaptopurine -> PPi + 6-Methylthioinosine-5'-monophosphate  (cytosol)

8. 6-thioguanosine monophosphate:diphosphate, EC 2.4.2.8
   PRPP + Thioguanine <-> PPi + 6-Thioguanosine monophosphate  (cytosol)

9. 6-thioxanthine 5'-monophosphate:L-glutamine amido-ligase, EC 6.3.5.2
   PPi + AMP + L-Glutamate + H+ + 6-Thioguanosine monophosphate -> H2O + ATP + L-Glutamine + 6-Thioxanthine 5'-monophosphate  (cytosol)